Organism: Streptomyces murinus. Proteins placed by automatic annotation (unreviewed entries).

Sub-pathway: dimethylallyl diphosphate from (2E)-4-hydroxy-3-methylbutenyl diphosphate
Step 1 of 1: 4-hydroxy-3-methylbut-2-enyl diphosphate reductase (EC 1.17.7.4). Genes: ispH (HDA42_004896, A0A7W3NS49)
  isopentenyl diphosphate + 2 oxidized [2Fe-2S]-[ferredoxin] + H2O = (2E)-4-hydroxy-3-methylbut-2-enyl diphosphate + 2 reduced [2Fe-2S]-[ferredoxin] + 2 H(+) [RHEA:24488]
  dimethylallyl diphosphate + 2 oxidized [2Fe-2S]-[ferredoxin] + H2O = (2E)-4-hydroxy-3-methylbut-2-enyl diphosphate + 2 reduced [2Fe-2S]-[ferredoxin] + 2 H(+) [RHEA:24825]

Sub-pathway: dimethylallyl diphosphate from isopentenyl diphosphate
Step 1 of 1: isopentenyl-diphosphate Delta-isomerase (EC 5.3.3.2). Genes: idi (HDA42_006506, A0A7W3RQF5)
  isopentenyl diphosphate = dimethylallyl diphosphate [RHEA:23284]

Pathway: dimethylallyl diphosphate biosynthesis (isoprenoid biosynthesis) in Streptomyces murinus.
